One subsystem of EMBL GEMs Salinimonas chungwhensis DSM 16280, a genome-scale metabolic model of Salinimonas chungwhensis DSM 16280: 21 reactions and 19 genes.
The model file names no subsystems; reactions are grouped by the subsystem or pathway that their identifiers have in BiGG, VMH, KEGG or MetaCyc, so a group may be only a fragment of its pathway.

1. 3-deoxy-D-arabino-heptulosonate 7-phosphate synthetase, EC 2.5.1.54
   D-Erythrose 4-phosphate + H2O + Phosphoenolpyruvate -> 2-Dehydro-3-deoxy-D-arabino-heptonate 7-phosphate + Phosphate  (cytosol)
   Genes: WP_018984836.1 or WP_026294742.1

2. 3-dehydroquinate synthase, EC 4.2.3.4
   2-Dehydro-3-deoxy-D-arabino-heptonate 7-phosphate -> 3-Dehydroquinate + Phosphate  (cytosol)
   Genes: WP_018982510.1

3. 3-dehydroquinate dehydratase, irreversible, EC 4.2.1.10
   3-Dehydroquinate -> 3-Dehydroshikimate + H2O  (cytosol)
   Genes: WP_018982355.1

4. Shikimate dehydrogenase, EC 1.1.1.282
   3-Dehydroshikimate + H+ + NADPH <-> NADP+ + Shikimate  (cytosol)
   Genes: WP_018982123.1

5. Shikimate kinase, EC 2.7.1.71
   ATP + Shikimate -> ADP + H+ + Shikimate 5-phosphate  (cytosol)
   Genes: WP_018982511.1

6. 3-phosphoshikimate 1-carboxyvinyltransferase, EC 2.5.1.19
   Phosphoenolpyruvate + Shikimate 5-phosphate <-> 5-O-(1-Carboxyvinyl)-3-phosphoshikimate + Phosphate  (cytosol)
   Genes: WP_026294440.1

7. Chorismate synthase, EC 4.2.3.5
   5-O-(1-Carboxyvinyl)-3-phosphoshikimate -> Chorismate + Phosphate  (cytosol)
   Genes: WP_018984610.1

8. Anthranilate synthase, EC 4.1.3.27
   Chorismate + L-Glutamine -> Anthranilate + L-Glutamate + H+ + Pyruvate  (cytosol)
   Genes: WP_018982854.1 or (WP_018983854.1 and WP_018983856.1)

9. Anthranilate phosphoribosyltransferase, EC 2.4.2.18
   Anthranilate + 5-Phospho-alpha-D-ribose 1-diphosphate -> Diphosphate + N-(5-Phospho-D-ribosyl)anthranilate  (cytosol)
   Genes: WP_018982854.1 or WP_018983854.1

10. Phosphoribosylanthranilate isomerase (irreversible), EC 5.3.1.24
   N-(5-Phospho-D-ribosyl)anthranilate -> 1-(2-Carboxyphenylamino)-1-deoxy-D-ribulose 5-phosphate  (cytosol)
   Genes: WP_018983853.1

11. Indole-3-glycerol-phosphate synthase, EC 4.1.1.48
   1-(2-Carboxyphenylamino)-1-deoxy-D-ribulose 5-phosphate + H+ -> C'-(3-Indolyl)-glycerol 3-phosphate + CO2 + H2O  (cytosol)
   Genes: WP_018983853.1

12. Tryptophan synthase (indoleglycerol phosphate), EC 4.2.1.20
   C'-(3-Indolyl)-glycerol 3-phosphate + L-Serine -> Glyceraldehyde 3-phosphate + H2O + L-Tryptophan  (cytosol)
   Genes: WP_018983852.1 and WP_026294677.1

13. Tryptophan synthase (indoleglycerol phosphate), EC 4.2.1.20
   C'-(3-Indolyl)-glycerol 3-phosphate -> Glyceraldehyde 3-phosphate + Indole  (cytosol)
   Genes: WP_018983852.1 and WP_026294677.1

14. Tryptophan synthase (indole), EC 4.2.1.20
   Indole + L-Serine -> H2O + L-Tryptophan  (cytosol)
   Genes: WP_018983852.1 and WP_026294677.1

15. Phenylalanine transaminase, EC 2.6.1.9
   2-Oxoglutarate + L-Phenylalanine <-> L-Glutamate + Phenylpyruvate  (cytosol)
   Genes: WP_018981571.1 or WP_018982249.1 or WP_018983639.1

16. Tyrosine transaminase, EC 2.6.1.1, 2.6.1.5, 2.6.1.57
   2-Oxoglutarate + L-Tyrosine <-> 3-(4-Hydroxyphenyl)pyruvate + L-Glutamate  (cytosol)
   Genes: WP_018981571.1

17. Chorismate mutase, EC 5.4.99.5
   Chorismate -> Prephenate  (cytosol)
   Genes: WP_018984524.1 or WP_018984525.1

18. Prephenate dehydrogenase, EC 1.3.1.12
   NAD+ + Prephenate -> 3-(4-Hydroxyphenyl)pyruvate + CO2 + NADH  (cytosol)
   Genes: WP_018984524.1

19. Prephenate dehydratase, EC 4.2.1.91
   H+ + Prephenate -> CO2 + H2O + Phenylpyruvate  (cytosol)
   Genes: WP_018984525.1

20. Indole 3 pyruvate decarboxylase, EC 4.1.1.74
   H+ + Indolepyruvate <-> CO2 + Indole 3 acetaldehyde  (cytosol)

21. Indolepyruvate ferredoxin oxidoreductase
   CoA + Indolepyruvate + Ferredoxin (oxidized form 4:2) <-> CO2 + H+ + Ferredoxin (reduced form 4:2) + S-2-(indol-3-yl)acetyl-CoA  (cytosol)

Subsystem: Tyrosine, Tryptophan, and Phenylalanine Metabolism